Starch and sucrose metabolism - Halobacterium salinarum NRC-1
KEGG pathway hal00500
Organism: Halobacterium salinarum NRC-1 (Prokaryotes > Archaea > Methanobacteriota > Halobacterium)
The steps and any description are KEGG's general ones. This genome's genes are matched to them by orthology.
Class: Metabolism > Carbohydrate metabolism

Reactions:
- D-Glucose 1-phosphate <=> D-Glucose 6-phosphate (R08639, EC 5.4.2.2). Catalysed by phosphomannomutase / phosphoglucomutase: pmu1 (VNG_2206G).
- D-Glucose => D-Glucose 6-phosphate. ATP + D-Glucose <=> ADP + D-Glucose 6-phosphate (R00299, EC 2.7.1.2). Catalysed by glucokinase: glcK (VNG_2629G).
- D-Glucose 6-phosphate <=> D-Fructose 6-phosphate (R00771, EC 5.3.1.9). Catalysed by glucose-6-phosphate isomerase: pgi (VNG_1992G).
